Organism: Oryza alta
Source: MapMan bin assignment (PLAZA 5.0)

T3-class gamma-glutamyl transpeptidase (5):
GWHGAZTO029890, GWHGAZTO041221, GWHGAZTO041222, GWHGAZTO053283, GWHGAZTO079584

MapMan bin: Protein homeostasis > proteolysis > threonine-type peptidase activities
Identifier: 19.4.4
Parent bin: Protein homeostasis > proteolysis
Child terms with annotated genes: Protein homeostasis > proteolysis > threonine-type peptidase activities > T3-class gamma-glutamyl transpeptidase (GGT) (5)
